Taurine and hypotaurine metabolism - Pseudomonas azerbaijanorientalis
KEGG pathway paze00430
Organism: Pseudomonas azerbaijanorientalis (Prokaryotes > Bacteria > other Gammaproteobacteria > Pseudomonas)
Genes are placed on KEGG's reference pathway by orthology. The organism may not use every step.
Class: Metabolism > Metabolism of other amino acids

[Reactions]
  Acetyl-CoA <=> Acetyl phosphate. Acetyl-CoA + Orthophosphate <=> CoA + Acetyl phosphate (R00230, EC 2.3.1.8). Catalysed by phosphate acetyltransferase: pta (KSS91_04835).
  L-Glutamate => 2-Oxoglutarate. L-Glutamate + NAD+ + H2O <=> 2-Oxoglutarate + Ammonia + NADH + H+ (R00243, EC 1.4.1.2). Catalysed by glutamate dehydrogenase: KSS91_15900.
  Taurine => 5-L-Glutamyl-taurine. (5-L-Glutamyl)-peptide + Taurine <=> Peptide + 5-L-Glutamyl-taurine (R01687, EC 2.3.2.2). Catalysed by gamma-glutamyltranspeptidase / glutathione hydrolase: ggt (KSS91_18370), ggt (KSS91_24435).
  Taurine => Aminoacetaldehyde + Sulfite. Taurine + 2-Oxoglutarate + Oxygen <=> Sulfite + Aminoacetaldehyde + Succinate + CO2 (R05320, EC 1.14.11.17). Catalysed by taurine dioxygenase: tauD (KSS91_01750).
